neoxanthin biosynthesis

Organism: Phaseolus vulgaris
Source: CommonbeanCyc enzyme list, placed on PMN pathways by enzyme name (computationally predicted pathway/genome database)

Reaction steps:
1. violaxanthin => trans-neoxanthin (EC 5.3.99.9; RXN1F-155)
   enzyme: neoxanthin synthase, encoded by Phvul.007G143200, Phvul.008G005900, Phvul.004G065900
2. trans-neoxanthin => 9'-cis-neoxanthin (EC 5.2.1; RXN-8074)
   no enzyme is linked to this step in the database

Genes (3): Phvul.007G143200, Phvul.008G005900, Phvul.004G065900

Identifier: PWY-6809
Pathway class: C40 Carotenoid Biosynthesis
Linked pathways: violaxanthin -> violaxanthin, antheraxanthin and zeaxanthin interconversion
Expected taxonomic range: Viridiplantae
References: PMID 11029576, 11094161

Summary (from the reference record of this pathway):
Neoxanthin is an allenic xanthophyll recognized as the last product of carotenoid synthesis in green plants [PMID 11029576]. Neoxanthin is believed to play two key roles: i) it is a part of the light-harvesting complex (LHC) ii) it is a precursor to the plant growth hormone abscisic acid (ABA) [PMID 11094161]. Loss of neoxanthin in parasitic plants like Cuscuta, and its impact on LHC, is under investigations [PMID 14610095]. Neoxanthin synthase catalyzes the conversion of the di-epoxidated precursor violaxanthin into trans-neoxanthin. The enzyme has been isolated from Solanum tuberosum (potato) and Solanum lycopersicum (tomato)" [PMID 11029576].
